Organism: Westerdykella ornata. Proteins placed by automatic annotation (unreviewed entries).

Sub-pathway: dehydro-D-arabinono-1,4-lactone from D-arabinose
Step 2 of 2: D-arabinono-1,4-lactone oxidase (EC 1.1.3.37). Genes: EI97DRAFT_502584 (A0A6A6JFJ8)
  D-arabinono-1,4-lactone + O2 = dehydro-D-arabinono-1,4-lactone + H2O2 + H(+) [RHEA:23756]

Not placed at a step:
Other members. Genes: EI97DRAFT_477966 (A0A6A6JWP4)

Pathway: D-erythroascorbate biosynthesis (cofactor biosynthesis) in Westerdykella ornata.
